MBOAT7: predicted functional interactions
Reactome functional interaction network. Organism: Homo sapiens.

MBOAT7 has a predicted functional interaction (classifier score) with SACM1L (0.90).